# Rsa1.0_00117.1_g00008.1 targets (part 1 of 2)

Organism: Raphanus sativus
Source: PlantRegMap
Method: promoter motif matches that lie in conserved elements or pass the FunTFBS conservation filter

Targets with a functional binding site (FunTFBS) (478):
Rsa1.0_00101.1_g00034.1, Rsa1.0_00689.1_g00002.1, Rsa1.0_00024.1_g00021.1, Rsa1.0_01452.1_g00006.1, Rsa1.0_00572.1_g00011.1, Rsa1.0_00069.1_g00041.1, Rsa1.0_05047.1_g00003.1, Rsa1.0_00067.1_g00052.1, Rsa1.0_00008.1_g00023.1, Rsa1.0_00246.1_g00004.1, Rsa1.0_00032.1_g00006.1, Rsa1.0_01042.1_g00013.1, Rsa1.0_00149.1_g00013.1, Rsa1.0_00083.1_g00028.1, Rsa1.0_00071.1_g00015.1, Rsa1.0_00019.1_g00067.1, Rsa1.0_05974.1_g00002.1, Rsa1.0_02943.1_g00002.1, Rsa1.0_04757.1_g00001.1, Rsa1.0_00047.1_g00035.1, Rsa1.0_02071.1_g00004.1, Rsa1.0_00365.1_g00015.1, Rsa1.0_02428.1_g00002.1, Rsa1.0_00372.1_g00015.1, Rsa1.0_00642.1_g00018.1,
Rsa1.0_03113.1_g00003.1, Rsa1.0_03057.1_g00003.1, Rsa1.0_03494.1_g00001.1, Rsa1.0_00066.1_g00035.1, Rsa1.0_00017.1_g00136.1, Rsa1.0_00416.1_g00021.1, Rsa1.0_00112.1_g00006.1, Rsa1.0_00985.1_g00010.1, Rsa1.0_00016.1_g00056.1, Rsa1.0_00269.1_g00009.1, Rsa1.0_00592.1_g00010.1, Rsa1.0_02659.1_g00004.1, Rsa1.0_02581.1_g00007.1, Rsa1.0_00354.1_g00017.1, Rsa1.0_02043.1_g00006.1, Rsa1.0_00662.1_g00007.1, Rsa1.0_00204.1_g00015.1, Rsa1.0_04159.1_g00002.1, Rsa1.0_03234.1_g00004.1, Rsa1.0_01403.1_g00010.1, Rsa1.0_02544.1_g00008.1, Rsa1.0_04744.1_g00001.1, Rsa1.0_00802.1_g00005.1, Rsa1.0_00657.1_g00013.1, Rsa1.0_00026.1_g00024.1,
Rsa1.0_00001.1_g00014.1, Rsa1.0_03741.1_g00003.1, Rsa1.0_05239.1_g00003.1, Rsa1.0_03381.1_g00004.1, Rsa1.0_00523.1_g00004.1, Rsa1.0_02834.1_g00004.1, Rsa1.0_02247.1_g00009.1, Rsa1.0_00402.1_g00004.1, Rsa1.0_01942.1_g00001.1, Rsa1.0_00107.1_g00003.1, Rsa1.0_01587.1_g00002.1, Rsa1.0_00705.1_g00003.1, Rsa1.0_03105.1_g00002.1, Rsa1.0_06220.1_g00002.1, Rsa1.0_06797.1_g00001.1, Rsa1.0_00107.1_g00060.1, Rsa1.0_00122.1_g00008.1, Rsa1.0_00190.1_g00045.1, Rsa1.0_01896.1_g00001.1, Rsa1.0_00128.1_g00011.1, Rsa1.0_01966.1_g00001.1, Rsa1.0_00468.1_g00002.1, Rsa1.0_01997.1_g00013.1, Rsa1.0_00423.1_g00005.1, Rsa1.0_00278.1_g00029.1,
Rsa1.0_00168.1_g00023.1, Rsa1.0_00608.1_g00017.1, Rsa1.0_03588.1_g00003.1, Rsa1.0_00354.1_g00012.1, Rsa1.0_00021.1_g00023.1, Rsa1.0_02105.1_g00006.1, Rsa1.0_01130.1_g00004.1, Rsa1.0_02922.1_g00006.1, Rsa1.0_01331.1_g00003.1, Rsa1.0_00541.1_g00013.1, Rsa1.0_00107.1_g00023.1, Rsa1.0_00966.1_g00008.1, Rsa1.0_00670.1_g00007.1, Rsa1.0_00025.1_g00038.1, Rsa1.0_04122.1_g00004.1, Rsa1.0_00706.1_g00010.1, Rsa1.0_00283.1_g00005.1, Rsa1.0_03034.1_g00006.1, Rsa1.0_00288.1_g00005.1, Rsa1.0_00012.1_g00035.1, Rsa1.0_00067.1_g00030.1, Rsa1.0_00029.1_g00026.1, Rsa1.0_01433.1_g00009.1, Rsa1.0_01696.1_g00016.1, Rsa1.0_00024.1_g00022.1,
Rsa1.0_00104.1_g00044.1, Rsa1.0_02303.1_g00005.1, Rsa1.0_00923.1_g00010.1, Rsa1.0_01138.1_g00001.1, Rsa1.0_04851.1_g00001.1, Rsa1.0_00035.1_g00027.1, Rsa1.0_03277.1_g00001.1, Rsa1.0_00737.1_g00011.1, Rsa1.0_05007.1_g00002.1, Rsa1.0_00183.1_g00018.1, Rsa1.0_05418.1_g00001.1, Rsa1.0_01357.1_g00010.1, Rsa1.0_00107.1_g00059.1, Rsa1.0_02168.1_g00001.1, Rsa1.0_05823.1_g00004.1, Rsa1.0_01023.1_g00008.1, Rsa1.0_05662.1_g00003.1, Rsa1.0_00198.1_g00038.1, Rsa1.0_00416.1_g00022.1, Rsa1.0_00187.1_g00013.1, Rsa1.0_00627.1_g00004.1, Rsa1.0_01265.1_g00007.1, Rsa1.0_04398.1_g00001.1, Rsa1.0_01634.1_g00012.1, Rsa1.0_01452.1_g00010.1,
Rsa1.0_00273.1_g00036.1, Rsa1.0_01046.1_g00011.1, Rsa1.0_02000.1_g00005.1, Rsa1.0_03307.1_g00004.1, Rsa1.0_00294.1_g00023.1, Rsa1.0_00152.1_g00043.1, Rsa1.0_02871.1_g00003.1, Rsa1.0_00113.1_g00024.1, Rsa1.0_00065.1_g00033.1, Rsa1.0_00071.1_g00003.1, Rsa1.0_01536.1_g00013.1, Rsa1.0_00175.1_g00010.1, Rsa1.0_00339.1_g00003.1, Rsa1.0_00253.1_g00026.1, Rsa1.0_06608.1_g00002.1, Rsa1.0_00341.1_g00011.1, Rsa1.0_02170.1_g00008.1, Rsa1.0_00080.1_g00001.1, Rsa1.0_00985.1_g00009.1, Rsa1.0_00277.1_g00023.1, Rsa1.0_00496.1_g00003.1, Rsa1.0_01788.1_g00001.1, Rsa1.0_01606.1_g00004.1, Rsa1.0_02931.1_g00004.1, Rsa1.0_00128.1_g00017.1,
Rsa1.0_00031.1_g00005.1, Rsa1.0_00250.1_g00025.1, Rsa1.0_00690.1_g00002.1, Rsa1.0_02029.1_g00002.1, Rsa1.0_00789.1_g00011.1, Rsa1.0_02939.1_g00005.1, Rsa1.0_00313.1_g00012.1, Rsa1.0_01590.1_g00005.1, Rsa1.0_00876.1_g00008.1, Rsa1.0_00119.1_g00055.1, Rsa1.0_05274.1_g00004.1, Rsa1.0_00552.1_g00023.1, Rsa1.0_00402.1_g00012.1, Rsa1.0_00024.1_g00023.1, Rsa1.0_03830.1_g00001.1, Rsa1.0_00453.1_g00013.1, Rsa1.0_02000.1_g00004.1, Rsa1.0_01023.1_g00001.1, Rsa1.0_02253.1_g00001.1, Rsa1.0_05377.1_g00002.1, Rsa1.0_02505.1_g00010.1, Rsa1.0_04394.1_g00004.1, Rsa1.0_00031.1_g00029.1, Rsa1.0_01958.1_g00019.1, Rsa1.0_00802.1_g00010.1,
Rsa1.0_04526.1_g00003.1, Rsa1.0_03057.1_g00004.1, Rsa1.0_02499.1_g00009.1, Rsa1.0_05608.1_g00001.1, Rsa1.0_01068.1_g00009.1, Rsa1.0_01608.1_g00002.1, Rsa1.0_00108.1_g00052.1, Rsa1.0_00065.1_g00034.1, Rsa1.0_07996.1_g00002.1, Rsa1.0_00635.1_g00006.1, Rsa1.0_00030.1_g00020.1, Rsa1.0_00548.1_g00006.1, Rsa1.0_00800.1_g00003.1, Rsa1.0_05611.1_g00001.1, Rsa1.0_02868.1_g00002.1, Rsa1.0_04973.1_g00003.1, Rsa1.0_00265.1_g00024.1, Rsa1.0_01360.1_g00011.1, Rsa1.0_02076.1_g00002.1, Rsa1.0_00179.1_g00012.1, Rsa1.0_00116.1_g00012.1, Rsa1.0_06287.1_g00001.1, Rsa1.0_01537.1_g00003.1, Rsa1.0_00339.1_g00006.1, Rsa1.0_00043.1_g00004.1,
Rsa1.0_01196.1_g00004.1, Rsa1.0_01081.1_g00024.1, Rsa1.0_00720.1_g00013.1, Rsa1.0_00514.1_g00001.1, Rsa1.0_00088.1_g00016.1, Rsa1.0_00278.1_g00030.1, Rsa1.0_00741.1_g00006.1, Rsa1.0_00003.1_g00017.1, Rsa1.0_00913.1_g00001.1, Rsa1.0_00979.1_g00007.1, Rsa1.0_03849.1_g00002.1, Rsa1.0_02470.1_g00001.1, Rsa1.0_00070.1_g00021.1, Rsa1.0_00071.1_g00025.1, Rsa1.0_00950.1_g00001.1, Rsa1.0_00107.1_g00004.1, Rsa1.0_00746.1_g00003.1, Rsa1.0_01917.1_g00001.1, Rsa1.0_01357.1_g00009.1, Rsa1.0_00386.1_g00001.1, Rsa1.0_00067.1_g00029.1, Rsa1.0_03034.1_g00005.1, Rsa1.0_00472.1_g00015.1, Rsa1.0_06441.1_g00001.1, Rsa1.0_04293.1_g00002.1,
Rsa1.0_03354.1_g00003.1, Rsa1.0_03381.1_g00005.1, Rsa1.0_00621.1_g00014.1, Rsa1.0_00006.1_g00066.1, Rsa1.0_00525.1_g00017.1, Rsa1.0_02016.1_g00002.1, Rsa1.0_02302.1_g00002.1, Rsa1.0_00497.1_g00012.1, Rsa1.0_02719.1_g00001.1, Rsa1.0_03668.1_g00005.1, Rsa1.0_02068.1_g00003.1, Rsa1.0_02774.1_g00005.1, Rsa1.0_00131.1_g00057.1, Rsa1.0_01722.1_g00006.1, Rsa1.0_03234.1_g00003.1, Rsa1.0_00671.1_g00014.1, Rsa1.0_00825.1_g00004.1, Rsa1.0_00896.1_g00003.1, Rsa1.0_00043.1_g00005.1, Rsa1.0_00053.1_g00003.1, Rsa1.0_00802.1_g00007.1, Rsa1.0_00028.1_g00031.1, Rsa1.0_04459.1_g00001.1, Rsa1.0_00131.1_g00056.1, Rsa1.0_00381.1_g00001.1,
Rsa1.0_00386.1_g00009.1, Rsa1.0_05354.1_g00005.1, Rsa1.0_00847.1_g00001.1, Rsa1.0_00476.1_g00007.1, Rsa1.0_00191.1_g00023.1, Rsa1.0_00505.1_g00014.1, Rsa1.0_00741.1_g00005.1, Rsa1.0_03101.1_g00002.1, Rsa1.0_06578.1_g00001.1, Rsa1.0_00123.1_g00052.1, Rsa1.0_00828.1_g00002.1, Rsa1.0_00409.1_g00007.1, Rsa1.0_00179.1_g00011.1, Rsa1.0_02553.1_g00002.1, Rsa1.0_00198.1_g00039.1, Rsa1.0_00575.1_g00006.1, Rsa1.0_00139.1_g00012.1, Rsa1.0_03592.1_g00002.1, Rsa1.0_02144.1_g00004.1, Rsa1.0_04560.1_g00002.1, Rsa1.0_00056.1_g00069.1, Rsa1.0_00849.1_g00010.1, Rsa1.0_00024.1_g00010.1, Rsa1.0_00008.1_g00024.1, Rsa1.0_01308.1_g00009.1,
Rsa1.0_00114.1_g00032.1, Rsa1.0_02036.1_g00003.1, Rsa1.0_00817.1_g00014.1, Rsa1.0_00722.1_g00018.1, Rsa1.0_00131.1_g00025.1, Rsa1.0_00825.1_g00005.1, Rsa1.0_00874.1_g00006.1, Rsa1.0_00251.1_g00010.1, Rsa1.0_00915.1_g00003.1, Rsa1.0_02584.1_g00004.1, Rsa1.0_00110.1_g00018.1, Rsa1.0_01361.1_g00004.1, Rsa1.0_00117.1_g00001.1, Rsa1.0_05501.1_g00002.1, Rsa1.0_00336.1_g00023.1, Rsa1.0_00117.1_g00013.1, Rsa1.0_01651.1_g00007.1, Rsa1.0_00878.1_g00019.1, Rsa1.0_01308.1_g00008.1, Rsa1.0_01387.1_g00004.1, Rsa1.0_03496.1_g00002.1, Rsa1.0_00073.1_g00010.1, Rsa1.0_00883.1_g00014.1, Rsa1.0_04107.1_g00002.1, Rsa1.0_00884.1_g00004.1,
Rsa1.0_02365.1_g00006.1, Rsa1.0_00589.1_g00024.1, Rsa1.0_04690.1_g00001.1, Rsa1.0_03992.1_g00004.1, Rsa1.0_00403.1_g00003.1, Rsa1.0_00394.1_g00025.1, Rsa1.0_00911.1_g00006.1, Rsa1.0_01778.1_g00009.1, Rsa1.0_00054.1_g00018.1, Rsa1.0_00427.1_g00011.1, Rsa1.0_00524.1_g00003.1, Rsa1.0_00294.1_g00024.1, Rsa1.0_02912.1_g00002.1, Rsa1.0_02506.1_g00003.1, Rsa1.0_05700.1_g00001.1, Rsa1.0_03731.1_g00003.1, Rsa1.0_04084.1_g00003.1, Rsa1.0_00102.1_g00001.1, Rsa1.0_06455.1_g00001.1, Rsa1.0_00419.1_g00021.1, Rsa1.0_00620.1_g00014.1, Rsa1.0_00098.1_g00023.1, Rsa1.0_02499.1_g00008.1, Rsa1.0_00627.1_g00005.1, Rsa1.0_00128.1_g00010.1,
Rsa1.0_04238.1_g00001.1, Rsa1.0_02937.1_g00007.1, Rsa1.0_00124.1_g00039.1, Rsa1.0_05823.1_g00003.1, Rsa1.0_04045.1_g00003.1, Rsa1.0_05102.1_g00002.1, Rsa1.0_00577.1_g00013.1, Rsa1.0_05070.1_g00001.1, Rsa1.0_02453.1_g00003.1, Rsa1.0_00285.1_g00019.1, Rsa1.0_00424.1_g00012.1, Rsa1.0_00466.1_g00006.1, Rsa1.0_00198.1_g00028.1, Rsa1.0_00800.1_g00004.1, Rsa1.0_01591.1_g00011.1, Rsa1.0_01682.1_g00011.1, Rsa1.0_03354.1_g00004.1, Rsa1.0_02564.1_g00005.1, Rsa1.0_00472.1_g00016.1, Rsa1.0_00204.1_g00016.1, Rsa1.0_00002.1_g00077.1, Rsa1.0_01213.1_g00005.1, Rsa1.0_04288.1_g00003.1, Rsa1.0_00050.1_g00011.1, Rsa1.0_00920.1_g00006.1,
Rsa1.0_04690.1_g00002.1, Rsa1.0_00682.1_g00006.1, Rsa1.0_03292.1_g00002.1, Rsa1.0_00686.1_g00013.1, Rsa1.0_00523.1_g00005.1, Rsa1.0_00005.1_g00061.1, Rsa1.0_02601.1_g00001.1, Rsa1.0_00999.1_g00003.1, Rsa1.0_00079.1_g00018.1, Rsa1.0_04148.1_g00003.1, Rsa1.0_03244.1_g00003.1, Rsa1.0_00251.1_g00009.1, Rsa1.0_05605.1_g00004.1, Rsa1.0_00722.1_g00017.1, Rsa1.0_02544.1_g00001.1, Rsa1.0_04968.1_g00002.1, Rsa1.0_01328.1_g00008.1, Rsa1.0_03181.1_g00001.1, Rsa1.0_02068.1_g00009.1, Rsa1.0_00030.1_g00050.1, Rsa1.0_00079.1_g00032.1, Rsa1.0_00111.1_g00037.1, Rsa1.0_04859.1_g00001.1, Rsa1.0_00056.1_g00014.1, Rsa1.0_01354.1_g00007.1,
Rsa1.0_00052.1_g00023.1, Rsa1.0_05653.1_g00001.1, Rsa1.0_00877.1_g00004.1, Rsa1.0_00178.1_g00012.1, Rsa1.0_04938.1_g00002.1, Rsa1.0_00075.1_g00022.1, Rsa1.0_00394.1_g00026.1, Rsa1.0_01600.1_g00003.1, Rsa1.0_04332.1_g00005.1, Rsa1.0_00523.1_g00013.1, Rsa1.0_00178.1_g00011.1, Rsa1.0_00617.1_g00007.1, Rsa1.0_01505.1_g00001.1, Rsa1.0_00642.1_g00017.1, Rsa1.0_05800.1_g00004.1, Rsa1.0_02407.1_g00004.1, Rsa1.0_02846.1_g00004.1, Rsa1.0_03842.1_g00003.1, Rsa1.0_00363.1_g00002.1, Rsa1.0_04503.1_g00002.1, Rsa1.0_00716.1_g00008.1, Rsa1.0_00028.1_g00032.1, Rsa1.0_00651.1_g00008.1, Rsa1.0_00319.1_g00003.1, Rsa1.0_02220.1_g00003.1,
Rsa1.0_00911.1_g00004.1, Rsa1.0_06455.1_g00002.1, Rsa1.0_03460.1_g00001.1, Rsa1.0_00383.1_g00020.1, Rsa1.0_00036.1_g00001.1, Rsa1.0_03315.1_g00004.1, Rsa1.0_04140.1_g00003.1, Rsa1.0_00026.1_g00011.1, Rsa1.0_04662.1_g00004.1, Rsa1.0_01322.1_g00007.1, Rsa1.0_02768.1_g00001.1, Rsa1.0_02788.1_g00001.1, Rsa1.0_01043.1_g00004.1, Rsa1.0_04576.1_g00003.1, Rsa1.0_00589.1_g00018.1, Rsa1.0_01544.1_g00010.1, Rsa1.0_00193.1_g00019.1, Rsa1.0_00265.1_g00021.1, Rsa1.0_00895.1_g00012.1, Rsa1.0_00096.1_g00003.1, Rsa1.0_01675.1_g00003.1, Rsa1.0_03307.1_g00005.1, Rsa1.0_00817.1_g00015.1, Rsa1.0_01536.1_g00006.1, Rsa1.0_01704.1_g00004.1,
Rsa1.0_00923.1_g00009.1, Rsa1.0_00657.1_g00012.1, Rsa1.0_02791.1_g00002.1, Rsa1.0_00028.1_g00052.1, Rsa1.0_02365.1_g00002.1, Rsa1.0_00043.1_g00034.1, Rsa1.0_00401.1_g00014.1, Rsa1.0_01943.1_g00003.1, Rsa1.0_01406.1_g00002.1, Rsa1.0_00179.1_g00046.1, Rsa1.0_01143.1_g00007.1, Rsa1.0_02244.1_g00004.1, Rsa1.0_02872.1_g00004.1, Rsa1.0_00682.1_g00005.1, Rsa1.0_06271.1_g00001.1, Rsa1.0_05748.1_g00001.1, Rsa1.0_00101.1_g00036.1, Rsa1.0_01975.1_g00011.1, Rsa1.0_00944.1_g00001.1, Rsa1.0_02333.1_g00001.1, Rsa1.0_00501.1_g00005.1, Rsa1.0_04279.1_g00001.1, Rsa1.0_00201.1_g00039.1, Rsa1.0_00333.1_g00018.1, Rsa1.0_03572.1_g00005.1,
Rsa1.0_00104.1_g00043.1, Rsa1.0_00915.1_g00022.1, Rsa1.0_01357.1_g00005.1, Rsa1.0_00553.1_g00009.1, Rsa1.0_01651.1_g00001.1, Rsa1.0_00459.1_g00010.1, Rsa1.0_02128.1_g00007.1, Rsa1.0_00339.1_g00007.1, Rsa1.0_04226.1_g00003.1, Rsa1.0_00121.1_g00021.1, Rsa1.0_01081.1_g00002.1, Rsa1.0_00190.1_g00044.1, Rsa1.0_00673.1_g00006.1, Rsa1.0_06047.1_g00004.1, Rsa1.0_02212.1_g00007.1, Rsa1.0_01044.1_g00005.1, Rsa1.0_02596.1_g00004.1, Rsa1.0_00503.1_g00018.1, Rsa1.0_00340.1_g00025.1, Rsa1.0_00122.1_g00015.1, Rsa1.0_00382.1_g00016.1, Rsa1.0_04079.1_g00001.1, Rsa1.0_03794.1_g00002.1, Rsa1.0_01512.1_g00007.1, Rsa1.0_00198.1_g00027.1,
Rsa1.0_01853.1_g00003.1, Rsa1.0_00030.1_g00034.1, Rsa1.0_01211.1_g00005.1

Targets with a motif in a conserved element (1266):
Rsa1.0_00001.1_g00011.1, Rsa1.0_00001.1_g00022.1, Rsa1.0_00002.1_g00056.1, Rsa1.0_00002.1_g00068.1, Rsa1.0_00002.1_g00069.1, Rsa1.0_00002.1_g00100.1, Rsa1.0_00005.1_g00005.1, Rsa1.0_00005.1_g00014.1, Rsa1.0_00005.1_g00015.1, Rsa1.0_00005.1_g00022.1, Rsa1.0_00005.1_g00023.1, Rsa1.0_00005.1_g00024.1, Rsa1.0_00006.1_g00043.1, Rsa1.0_00006.1_g00044.1, Rsa1.0_00006.1_g00054.1, Rsa1.0_00006.1_g00062.1, Rsa1.0_00007.1_g00010.1, Rsa1.0_00008.1_g00033.1, Rsa1.0_00008.1_g00042.1, Rsa1.0_00008.1_g00043.1, Rsa1.0_00008.1_g00059.1, Rsa1.0_00008.1_g00077.1, Rsa1.0_00009.1_g00015.1, Rsa1.0_00009.1_g00016.1, Rsa1.0_00009.1_g00053.1,
Rsa1.0_00010.1_g00004.1, Rsa1.0_00010.1_g00008.1, Rsa1.0_00013.1_g00031.1, Rsa1.0_00014.1_g00022.1, Rsa1.0_00014.1_g00023.1, Rsa1.0_00015.1_g00021.1, Rsa1.0_00015.1_g00023.1, Rsa1.0_00015.1_g00056.1, Rsa1.0_00016.1_g00060.1, Rsa1.0_00016.1_g00061.1, Rsa1.0_00016.1_g00077.1, Rsa1.0_00016.1_g00080.1, Rsa1.0_00016.1_g00089.1, Rsa1.0_00017.1_g00036.1, Rsa1.0_00017.1_g00049.1, Rsa1.0_00017.1_g00084.1, Rsa1.0_00017.1_g00116.1, Rsa1.0_00017.1_g00132.1, Rsa1.0_00018.1_g00034.1, Rsa1.0_00018.1_g00061.1, Rsa1.0_00018.1_g00069.1, Rsa1.0_00019.1_g00009.1, Rsa1.0_00019.1_g00014.1, Rsa1.0_00019.1_g00027.1, Rsa1.0_00019.1_g00056.1,
Rsa1.0_00019.1_g00070.1, Rsa1.0_00020.1_g00010.1, Rsa1.0_00020.1_g00048.1, Rsa1.0_00024.1_g00011.1, Rsa1.0_00024.1_g00028.1, Rsa1.0_00025.1_g00004.1, Rsa1.0_00025.1_g00009.1, Rsa1.0_00025.1_g00030.1, Rsa1.0_00027.1_g00024.1, Rsa1.0_00027.1_g00029.1, Rsa1.0_00027.1_g00057.1, Rsa1.0_00028.1_g00019.1, Rsa1.0_00029.1_g00035.1, Rsa1.0_00030.1_g00014.1, Rsa1.0_00030.1_g00043.1, Rsa1.0_00030.1_g00046.1, Rsa1.0_00031.1_g00021.1, Rsa1.0_00031.1_g00022.1, Rsa1.0_00031.1_g00036.1, Rsa1.0_00032.1_g00031.1, Rsa1.0_00032.1_g00032.1, Rsa1.0_00033.1_g00004.1, Rsa1.0_00033.1_g00056.1, Rsa1.0_00034.1_g00011.1, Rsa1.0_00035.1_g00002.1,
Rsa1.0_00035.1_g00015.1, Rsa1.0_00035.1_g00016.1, Rsa1.0_00037.1_g00011.1, Rsa1.0_00037.1_g00020.1, Rsa1.0_00037.1_g00032.1, Rsa1.0_00037.1_g00033.1, Rsa1.0_00038.1_g00024.1, Rsa1.0_00038.1_g00025.1, Rsa1.0_00038.1_g00034.1, Rsa1.0_00040.1_g00019.1, Rsa1.0_00040.1_g00020.1, Rsa1.0_00040.1_g00033.1, Rsa1.0_00044.1_g00018.1, Rsa1.0_00044.1_g00060.1, Rsa1.0_00046.1_g00006.1, Rsa1.0_00047.1_g00023.1, Rsa1.0_00047.1_g00024.1, Rsa1.0_00047.1_g00027.1, Rsa1.0_00047.1_g00032.1, Rsa1.0_00048.1_g00031.1, Rsa1.0_00050.1_g00007.1, Rsa1.0_00052.1_g00017.1, Rsa1.0_00053.1_g00017.1, Rsa1.0_00054.1_g00005.1, Rsa1.0_00055.1_g00006.1,
Rsa1.0_00055.1_g00007.1, Rsa1.0_00055.1_g00023.1, Rsa1.0_00055.1_g00031.1, Rsa1.0_00055.1_g00067.1, Rsa1.0_00056.1_g00009.1, Rsa1.0_00056.1_g00022.1, Rsa1.0_00056.1_g00023.1, Rsa1.0_00056.1_g00066.1, Rsa1.0_00058.1_g00019.1, Rsa1.0_00058.1_g00023.1, Rsa1.0_00062.1_g00041.1, Rsa1.0_00064.1_g00003.1, Rsa1.0_00064.1_g00019.1, Rsa1.0_00064.1_g00035.1, Rsa1.0_00065.1_g00011.1, Rsa1.0_00065.1_g00028.1, Rsa1.0_00065.1_g00073.1, Rsa1.0_00066.1_g00005.1, Rsa1.0_00066.1_g00006.1, Rsa1.0_00066.1_g00017.1, Rsa1.0_00067.1_g00017.1, Rsa1.0_00067.1_g00028.1, Rsa1.0_00067.1_g00069.1, Rsa1.0_00069.1_g00002.1, Rsa1.0_00069.1_g00028.1,
Rsa1.0_00069.1_g00040.1, Rsa1.0_00071.1_g00021.1, Rsa1.0_00071.1_g00028.1, Rsa1.0_00071.1_g00047.1, Rsa1.0_00072.1_g00002.1, Rsa1.0_00073.1_g00011.1, Rsa1.0_00073.1_g00014.1, Rsa1.0_00073.1_g00027.1, Rsa1.0_00077.1_g00012.1, Rsa1.0_00078.1_g00008.1, Rsa1.0_00078.1_g00014.1, Rsa1.0_00078.1_g00034.1, Rsa1.0_00078.1_g00035.1, Rsa1.0_00079.1_g00035.1, Rsa1.0_00080.1_g00005.1, Rsa1.0_00080.1_g00009.1, Rsa1.0_00080.1_g00010.1, Rsa1.0_00080.1_g00023.1, Rsa1.0_00081.1_g00026.1, Rsa1.0_00082.1_g00001.1, Rsa1.0_00082.1_g00017.1, Rsa1.0_00082.1_g00034.1, Rsa1.0_00083.1_g00024.1, Rsa1.0_00083.1_g00033.1, Rsa1.0_00084.1_g00006.1,
Rsa1.0_00087.1_g00026.1, Rsa1.0_00087.1_g00027.1, Rsa1.0_00087.1_g00060.1, Rsa1.0_00087.1_g00069.1, Rsa1.0_00087.1_g00104.1, Rsa1.0_00087.1_g00107.1, Rsa1.0_00087.1_g00112.1, Rsa1.0_00088.1_g00003.1, Rsa1.0_00088.1_g00004.1, Rsa1.0_00088.1_g00026.1, Rsa1.0_00088.1_g00030.1, Rsa1.0_00088.1_g00035.1, Rsa1.0_00089.1_g00004.1, Rsa1.0_00089.1_g00032.1, Rsa1.0_00092.1_g00008.1, Rsa1.0_00092.1_g00025.1, Rsa1.0_00092.1_g00026.1, Rsa1.0_00092.1_g00034.1, Rsa1.0_00092.1_g00035.1, Rsa1.0_00092.1_g00065.1, Rsa1.0_00092.1_g00068.1, Rsa1.0_00093.1_g00024.1, Rsa1.0_00093.1_g00035.1, Rsa1.0_00093.1_g00041.1, Rsa1.0_00095.1_g00008.1,
Rsa1.0_00095.1_g00014.1, Rsa1.0_00096.1_g00014.1, Rsa1.0_00096.1_g00028.1, Rsa1.0_00096.1_g00034.1, Rsa1.0_00096.1_g00035.1, Rsa1.0_00097.1_g00013.1, Rsa1.0_00100.1_g00017.1, Rsa1.0_00100.1_g00027.1, Rsa1.0_00100.1_g00033.1, Rsa1.0_00100.1_g00036.1, Rsa1.0_00100.1_g00037.1, Rsa1.0_00101.1_g00026.1, Rsa1.0_00102.1_g00023.1, Rsa1.0_00104.1_g00036.1, Rsa1.0_00107.1_g00054.1, Rsa1.0_00108.1_g00077.1, Rsa1.0_00108.1_g00078.1, Rsa1.0_00110.1_g00024.1, Rsa1.0_00112.1_g00016.1, Rsa1.0_00112.1_g00017.1, Rsa1.0_00112.1_g00032.1, Rsa1.0_00113.1_g00001.1, Rsa1.0_00115.1_g00010.1, Rsa1.0_00116.1_g00003.1, Rsa1.0_00116.1_g00020.1,
Rsa1.0_00116.1_g00023.1, Rsa1.0_00116.1_g00024.1, Rsa1.0_00116.1_g00031.1, Rsa1.0_00119.1_g00004.1, Rsa1.0_00121.1_g00019.1, Rsa1.0_00121.1_g00022.1, Rsa1.0_00121.1_g00023.1, Rsa1.0_00121.1_g00027.1, Rsa1.0_00122.1_g00010.1, Rsa1.0_00123.1_g00033.1, Rsa1.0_00123.1_g00056.1, Rsa1.0_00123.1_g00057.1, Rsa1.0_00123.1_g00066.1, Rsa1.0_00124.1_g00009.1, Rsa1.0_00127.1_g00012.1, Rsa1.0_00127.1_g00032.1, Rsa1.0_00127.1_g00033.1, Rsa1.0_00128.1_g00007.1, Rsa1.0_00129.1_g00010.1, Rsa1.0_00129.1_g00016.1, Rsa1.0_00131.1_g00045.1, Rsa1.0_00131.1_g00051.1, Rsa1.0_00134.1_g00019.1, Rsa1.0_00134.1_g00020.1, Rsa1.0_00134.1_g00038.1,
Rsa1.0_00135.1_g00022.1, Rsa1.0_00136.1_g00018.1, Rsa1.0_00137.1_g00017.1, Rsa1.0_00140.1_g00025.1, Rsa1.0_00141.1_g00020.1, Rsa1.0_00141.1_g00021.1, Rsa1.0_00142.1_g00021.1, Rsa1.0_00144.1_g00002.1, Rsa1.0_00144.1_g00026.1, Rsa1.0_00145.1_g00007.1, Rsa1.0_00147.1_g00018.1, Rsa1.0_00149.1_g00002.1, Rsa1.0_00151.1_g00011.1, Rsa1.0_00152.1_g00021.1, Rsa1.0_00152.1_g00026.1, Rsa1.0_00153.1_g00014.1, Rsa1.0_00154.1_g00017.1, Rsa1.0_00156.1_g00008.1, Rsa1.0_00156.1_g00028.1, Rsa1.0_00157.1_g00023.1, Rsa1.0_00158.1_g00002.1, Rsa1.0_00158.1_g00017.1, Rsa1.0_00165.1_g00006.1, Rsa1.0_00165.1_g00007.1, Rsa1.0_00165.1_g00011.1,
Rsa1.0_00166.1_g00008.1, Rsa1.0_00167.1_g00016.1, Rsa1.0_00169.1_g00005.1, Rsa1.0_00169.1_g00006.1, Rsa1.0_00171.1_g00017.1, Rsa1.0_00171.1_g00018.1, Rsa1.0_00172.1_g00011.1, Rsa1.0_00172.1_g00013.1, Rsa1.0_00174.1_g00010.1, Rsa1.0_00176.1_g00027.1, Rsa1.0_00178.1_g00003.1, Rsa1.0_00178.1_g00007.1, Rsa1.0_00178.1_g00008.1, Rsa1.0_00178.1_g00009.1, Rsa1.0_00178.1_g00024.1, Rsa1.0_00179.1_g00026.1, Rsa1.0_00179.1_g00039.1, Rsa1.0_00179.1_g00062.1, Rsa1.0_00181.1_g00008.1, Rsa1.0_00186.1_g00009.1, Rsa1.0_00186.1_g00019.1, Rsa1.0_00188.1_g00007.1, Rsa1.0_00190.1_g00017.1, Rsa1.0_00190.1_g00023.1, Rsa1.0_00190.1_g00052.1,
Rsa1.0_00191.1_g00006.1, Rsa1.0_00192.1_g00004.1, Rsa1.0_00192.1_g00041.1, Rsa1.0_00193.1_g00006.1, Rsa1.0_00194.1_g00003.1, Rsa1.0_00194.1_g00008.1, Rsa1.0_00194.1_g00023.1, Rsa1.0_00196.1_g00008.1, Rsa1.0_00196.1_g00009.1, Rsa1.0_00196.1_g00020.1, Rsa1.0_00197.1_g00007.1, Rsa1.0_00197.1_g00025.1, Rsa1.0_00198.1_g00001.1, Rsa1.0_00198.1_g00009.1, Rsa1.0_00198.1_g00012.1, Rsa1.0_00199.1_g00033.1, Rsa1.0_00201.1_g00009.1, Rsa1.0_00201.1_g00015.1, Rsa1.0_00201.1_g00036.1, Rsa1.0_00204.1_g00013.1, Rsa1.0_00204.1_g00018.1, Rsa1.0_00205.1_g00023.1, Rsa1.0_00205.1_g00033.1, Rsa1.0_00207.1_g00010.1, Rsa1.0_00208.1_g00008.1,
Rsa1.0_00210.1_g00006.1, Rsa1.0_00210.1_g00007.1, Rsa1.0_00211.1_g00013.1, Rsa1.0_00211.1_g00022.1, Rsa1.0_00211.1_g00028.1, Rsa1.0_00214.1_g00009.1, Rsa1.0_00215.1_g00009.1, Rsa1.0_00216.1_g00005.1, Rsa1.0_00217.1_g00011.1, Rsa1.0_00218.1_g00025.1, Rsa1.0_00218.1_g00033.1, Rsa1.0_00221.1_g00009.1, Rsa1.0_00222.1_g00025.1, Rsa1.0_00223.1_g00012.1, Rsa1.0_00226.1_g00009.1, Rsa1.0_00228.1_g00007.1, Rsa1.0_00230.1_g00001.1, Rsa1.0_00231.1_g00007.1, Rsa1.0_00231.1_g00015.1, Rsa1.0_00235.1_g00020.1, Rsa1.0_00237.1_g00001.1, Rsa1.0_00237.1_g00002.1, Rsa1.0_00237.1_g00012.1, Rsa1.0_00237.1_g00040.1, Rsa1.0_00245.1_g00017.1,
Rsa1.0_00246.1_g00020.1, Rsa1.0_00247.1_g00013.1, Rsa1.0_00253.1_g00021.1, Rsa1.0_00253.1_g00022.1, Rsa1.0_00254.1_g00003.1, Rsa1.0_00258.1_g00007.1, Rsa1.0_00263.1_g00020.1, Rsa1.0_00269.1_g00044.1, Rsa1.0_00271.1_g00021.1, Rsa1.0_00272.1_g00017.1, Rsa1.0_00273.1_g00007.1, Rsa1.0_00273.1_g00047.1, Rsa1.0_00273.1_g00048.1, Rsa1.0_00280.1_g00027.1, Rsa1.0_00281.1_g00017.1, Rsa1.0_00282.1_g00019.1, Rsa1.0_00284.1_g00004.1, Rsa1.0_00284.1_g00015.1, Rsa1.0_00284.1_g00027.1, Rsa1.0_00285.1_g00003.1, Rsa1.0_00285.1_g00006.1, Rsa1.0_00288.1_g00020.1, Rsa1.0_00288.1_g00021.1, Rsa1.0_00290.1_g00010.1, Rsa1.0_00294.1_g00017.1,
Rsa1.0_00301.1_g00026.1, Rsa1.0_00301.1_g00045.1, Rsa1.0_00301.1_g00056.1, Rsa1.0_00302.1_g00007.1, Rsa1.0_00303.1_g00001.1, Rsa1.0_00305.1_g00004.1, Rsa1.0_00305.1_g00005.1, Rsa1.0_00310.1_g00002.1, Rsa1.0_00312.1_g00008.1, Rsa1.0_00313.1_g00003.1, Rsa1.0_00320.1_g00006.1, Rsa1.0_00320.1_g00017.1, Rsa1.0_00321.1_g00013.1, Rsa1.0_00321.1_g00014.1, Rsa1.0_00324.1_g00021.1, Rsa1.0_00327.1_g00021.1, Rsa1.0_00327.1_g00022.1, Rsa1.0_00328.1_g00007.1, Rsa1.0_00329.1_g00037.1, Rsa1.0_00332.1_g00009.1, Rsa1.0_00335.1_g00002.1, Rsa1.0_00335.1_g00023.1, Rsa1.0_00336.1_g00018.1, Rsa1.0_00336.1_g00049.1, Rsa1.0_00341.1_g00026.1,
Rsa1.0_00341.1_g00039.1, Rsa1.0_00342.1_g00002.1, Rsa1.0_00343.1_g00012.1, Rsa1.0_00344.1_g00019.1, Rsa1.0_00345.1_g00003.1, Rsa1.0_00348.1_g00001.1, Rsa1.0_00350.1_g00014.1, Rsa1.0_00351.1_g00025.1, Rsa1.0_00354.1_g00005.1, Rsa1.0_00354.1_g00011.1, Rsa1.0_00357.1_g00011.1, Rsa1.0_00358.1_g00015.1, Rsa1.0_00359.1_g00003.1, Rsa1.0_00359.1_g00016.1, Rsa1.0_00360.1_g00016.1, Rsa1.0_00362.1_g00001.1, Rsa1.0_00363.1_g00011.1, Rsa1.0_00370.1_g00001.1, Rsa1.0_00370.1_g00002.1, Rsa1.0_00373.1_g00017.1, Rsa1.0_00374.1_g00022.1, Rsa1.0_00376.1_g00014.1, Rsa1.0_00376.1_g00017.1, Rsa1.0_00379.1_g00018.1, Rsa1.0_00380.1_g00002.1
